Cell wall biosynthesis in Enterococcus gallinarum ERR2221342
Subsystem of AGORA2 Enterococcus gallinarum ERR2221342, a genome-scale metabolic model of Enterococcus gallinarum ERR2221342, version 2.01. It holds 48 reactions and 27 genes.

- N-Acetyl-beta-D-mannosaminyl-1,4-N-acetyl-D- glucosaminyldiphosphoundecaprenol + 45 CDPglycerol ⇌ 45 CMP + 45 H+ + Prenol-45n teichoic acid in the cytosol. CDP-glycerol polyglycerophosphate glycerophosphotransferase, encoded by unknown gene and ERR2221342.contigs.RAST.CDS.2668. MetaNetX MNXR28650.
- 45 D-alanine + 45 ATP + Prenol-45n teichoic acid → 45 AMP + 45 H2O + 45 Diphosphate + Prenol-45n teichoic acid-alanine substituted in the cytosol. D-alanine-polyphosphoribitol ligase, encoded by ERR2221342.contigs.RAST.CDS.3229 and ERR2221342.contigs.RAST.CDS.3227 and ERR2221342.contigs.RAST.CDS.3228 and ERR2221342.contigs.RAST.CDS.3226. MetaNetX MNXR28649.
- Peptidoglycan polymer (n-1 subunits) + Prenol-45n teichoic acid-alanine substituted ⇌ glycerol teichoic acid (n=45), linked, D-ala substituted + Undecaprenyl phosphate in the cytosol. Teichoic acid D-alanine substituted export, encoded by ERR2221342.contigs.RAST.CDS.2647 and (ERR2221342.contigs.RAST.CDS.2559 or ERR2221342.contigs.RAST.CDS.2648). MetaNetX MNXR28654.
- UDP-N-acetyl-alpha-D-glucosamine(2-) + Undecaprenyl phosphate → UMP + Undecaprenyl diphospho N-acetyl-glucosamine in the cytosol. UDP-N-acetylglucosamine:undecaprenylphosphate N-acetylglucosamine -1-phosphate transferase (EC 2.7.8.33), encoded by ERR2221342.contigs.RAST.CDS.10. MetaNetX MNXR81467.
- H2O + 30 UDP-N-acetyl-D-galactosamine(2-) + 30 UDPglucose ⇌ minor teichoic acid (acetylgalactosamine glucose phosphate, n=30) + 30 UDP + 30 UMP in the cytosol. Minor teichoic acid synthesis (n=30), no gene assigned. MetaNetX MNXR84311.
- UDP-N-acetylmuramoyl-L-alanyl-gamma-D-glutamyl-L-lysyl-D-alanyl-D-alanine + Undecaprenyl phosphate → Undecaprenyl-diphospho-N-acetylmuramoyl-L-alanyl-gamma-D-glutamyl-L-lysyl-D-alanyl-D-alanine + UMP in the cytosol. phospho-N-acetylmuramoyl-pentapeptide-transferase (gamma-glutamate) (EC 2.7.8.13), encoded by ERR2221342.contigs.RAST.CDS.34. MetaNetX MNXR55822.
- Undecaprenyl-diphospho-N-acetylmuramoyl-L-alanyl-gamma-D-glutamyl-L-lysyl-D-alanyl-D-alanine + UDP-N-acetyl-alpha-D-glucosamine(2-) → H+ + Undecaprenyl-diphospho-N-acetylmuramoyl-(N-acetylglucosamine)-L-alanyl-gamma-D-glutamyl-L-lysyl-D-alanyl-D-alanine + UDP in the cytosol. UDP-N-acetylglucosamine-N-acetylmuramyl-(pentapeptide)pyrophosphoryl-undecaprenol N-acetylglucosamine transferase (EC 2.4.1.227), encoded by ERR2221342.contigs.RAST.CDS.32. MetaNetX MNXR55984.
- ATP + Ammonium + Undecaprenyl-diphospho-N-acetylmuramoyl-(N-acetylglucosamine)-L-alanyl-gamma-D-glutamyl-L-lysyl-D-alanyl-D-alanine → ADP + H+ + phosphate + Undecaprenyl-diphospho-N-acetylmuramoyl-(N-acetylglucosamine)-L-alanyl-D-isoglutaminyl-L-lysyl-D-alanyl-D-alanine in the cytosol. glutamine synthetase (uaaGgla) (EC 6.3.1.2), encoded by ERR2221342.contigs.RAST.CDS.690. MetaNetX MNXR83020.
- Undecaprenyl phosphate + UDP-N-acetylmuramoyl-L-alanyl-D-glutamyl-meso-2,6-diaminopimeloyl-D-alanyl-D-alanine → Undecaprenyl-diphospho-N-acetylmuramoyl-L-alanyl-D-glutamyl-meso-2,6-diaminopimeloyl-D-alanyl-D-alanine + UMP in the cytosol. phospho-N-acetylmuramoyl-pentapeptide-transferase (meso-2,6-diaminopimelate) (EC 2.7.8.13), encoded by ERR2221342.contigs.RAST.CDS.34. MetaNetX MNXR4101.
- UDP-N-acetyl-alpha-D-glucosamine(2-) + Undecaprenyl-diphospho-N-acetylmuramoyl-L-alanyl-D-glutamyl-meso-2,6-diaminopimeloyl-D-alanyl-D-alanine → H+ + Undecaprenyl-diphospho-N-acetylmuramoyl-(N-acetylglucosamine)-L-ala-D-glu-meso-2,6-diaminopimeloyl-D-ala-D-ala + UDP in the cytosol. UDP-N-acetylglucosamine-N-acetylmuramyl-(pentapeptide)pyrophosphoryl-undecaprenol N-acetylglucosamine transferase (EC 2.4.1.227), encoded by ERR2221342.contigs.RAST.CDS.32. MetaNetX MNXR55985.
- ATP + Ammonium + Undecaprenyl-diphospho-N-acetylmuramoyl-(N-acetylglucosamine)-L-ala-D-glu-meso-2,6-diaminopimeloyl-D-ala-D-ala → ADP + H+ + phosphate + Undecaprenyl-diphospho-N-acetylmuramoyl-(N-acetylglucosamine)-L-alanyl-D-glutaminyl-meso-2,6-diaminopimeloyl-D-alanyl-D-alanine in the cytosol. glutamine synthetase (uaagmda) (EC 6.3.1.2), encoded by ERR2221342.contigs.RAST.CDS.690. MetaNetX MNXR83021.
- Peptidoglycan polymer (n-1 subunits) + H+ + Undecaprenyl-diphospho-N-acetylmuramoyl-(N-acetylglucosamine)-L-ala-D-glu-meso-2,6-diaminopimeloyl-D-ala-D-ala → Peptidoglycan polymer (n subunits) + CO2 + Undecaprenyl diphosphate in the cytosol. Peptidoglycan subunit synthesis, encoded by ERR2221342.contigs.RAST.CDS.1419 or ERR2221342.contigs.RAST.CDS.1781 or ERR2221342.contigs.RAST.CDS.755. MetaNetX MNXR67415.
- H2O + Undecaprenyl diphosphate → H+ + phosphate + Undecaprenyl phosphate in the cytosol. undecaprenyl-diphosphatase (EC 3.6.1.27), encoded by ERR2221342.contigs.RAST.CDS.2363. MetaNetX MNXR55989.
- Peptidoglycan polymer (n-1 subunits) + Prenol-45n teichoic acid-glucose substituted ⇌ glycerol teichoic acid (n=45), linked, glucose substituted + Undecaprenyl phosphate in the cytosol. Teichoic acid glucose substituted export, encoded by (ERR2221342.contigs.RAST.CDS.2559 or ERR2221342.contigs.RAST.CDS.2648) and ERR2221342.contigs.RAST.CDS.2647. MetaNetX MNXR28653.
- Peptidoglycan polymer (n-1 subunits) + Prenol-45n teichoic acid ⇌ glycerol teichoic acid (n=45), linked, unsubstituted + Undecaprenyl phosphate in the cytosol. Teichoic acid unsubstituted export, encoded by (ERR2221342.contigs.RAST.CDS.2559 or ERR2221342.contigs.RAST.CDS.2648) and ERR2221342.contigs.RAST.CDS.2647. MetaNetX MNXR28652.
- Prenol-45n teichoic acid + 45 UDPglucose ⇌ 45 H+ + Prenol-45n teichoic acid-glucose substituted + 45 UDP in the cytosol. Polyglycerol-phosphate alpha-glucosyltransferase, no gene assigned. MetaNetX MNXR80491.
- Ethanolamine → Acetaldehyde + Ammonium in the cytosol. Ethanolamine ammonia-lyase (EC 4.3.1.7), encoded by ERR2221342.contigs.RAST.CDS.352 or ERR2221342.contigs.RAST.CDS.353. Rhea 15316; KEGG R00749; MetaNetX MNXR97968.
- Acetyl-CoA + D-Glucosamine 1-phosphate → N-Acetyl-D-glucosamine 1-phosphate + CoA + H+ in the cytosol. glucosamine-1-phosphate N-acetyltransferase (EC 2.3.1.157), encoded by ERR2221342.contigs.RAST.CDS.1898 and ERR2221342.contigs.RAST.CDS.1898. MetaNetX MNXR2417.
- ATP + Ammonium + Undecaprenyl-diphospho-N-acetylmuramoyl-(N-acetylglucosamine)-L-alanyl-D-glutamyl-L-lysyl-D-alanyl-D-alanine → ADP + H+ + phosphate + Undecaprenyl-diphospho-N-acetylmuramoyl-(N-acetylglucosamine)-L-alanyl-D-glutaminyl-L-lysyl-D-alanyl-D-alanine in the cytosol. glutamine synthetase (uaaAgld) (EC 6.3.1.2), encoded by ERR2221342.contigs.RAST.CDS.690. MetaNetX MNXR83019.
- Glycerol 3-phosphate + fa6coa,Iso-C16:0 CoA Isohexadecanoyl-CoA ⇌ 1-hexadecanoyl-sn-glycerol 3-phosphate + CoA in the cytosol. Hexadecanoyl(palmitoyl)-glycerol-3-phosphate O-acyltransferase, encoded by ERR2221342.contigs.RAST.CDS.2219 and ERR2221342.contigs.RAST.CDS.2613. MetaNetX MNXR80496.
- D-Glucosamine 1-phosphate ⇌ D-Glucosamine 6-phosphate in the cytosol. phosphoglucosamine mutase (EC 5.4.2.10), encoded by ERR2221342.contigs.RAST.CDS.1572. MetaNetX MNXR4183.
- Glycerol 3-phosphate + Stearoyl-CoA (n-C18:0CoA) → 1-octadecanoyl-sn-glycerol 3-phosphate + CoA in the cytosol. Stearoyl-glycerol-3-phosphate O-acyltransferase, encoded by ERR2221342.contigs.RAST.CDS.2613 and ERR2221342.contigs.RAST.CDS.2219. MetaNetX MNXR92341.
- Glycerol 3-phosphate + Tetradecanoyl-CoA (n-C14:0CoA) ⇌ 1-tetradecanoyl-sn-glycerol 3-phosphate + CoA in the cytosol. Tetradecanoyl-CoA(myristoyl)-glycerol-3-phosphate O-acyltransferase, encoded by ERR2221342.contigs.RAST.CDS.2219 and ERR2221342.contigs.RAST.CDS.2613. MetaNetX MNXR28660.
- dTDP-4-dehydro-6-deoxy-alpha-D-glucose(2-) → dTDP-4-dehydro-6-deoxy-L-mannose(2-) in the cytosol. DTDP-4-Dehydrorhamnose 3, 5-Epimerase (EC 5.1.3.13), encoded by ERR2221342.contigs.RAST.CDS.1254. MetaNetX MNXR74752.
- 24 D-alanine + 24 ATP + Myristoyllipoteichoic acid (n=24), linked, unsubstituted → 24 AMP + 24 H2O + Myristoyllipoteichoic acid (n=24), linked, D-alanine substituted + 24 Diphosphate in the cytosol. Myristoyl-lipoteichoic acid synthesis n=24 unlinked D-alanine substituted, encoded by ERR2221342.contigs.RAST.CDS.3226. MetaNetX MNXR94336.
- 24 D-alanine + 24 ATP + Palmitoyllipoteichoic acid (n=24), linked, unsubstituted → 24 AMP + 24 H2O + Palmitoyllipoteichoic acid (n=24), linked, D-alanine substituted + 24 Diphosphate in the cytosol. Palmitoyl-lipoteichoic acid synthesis n=24 unlinked D-alanine substituted, encoded by ERR2221342.contigs.RAST.CDS.3226. MetaNetX MNXR28773.
- 24 D-alanine + 24 ATP + Stearoyllipoteichoic acid (n=24), linked, unsubstituted → 24 AMP + 24 H2O + 24 Diphosphate + Stearoyllipoteichoic acid (n=24), linked, D-alanine substituted in the cytosol. Stearoyl-lipoteichoic acid synthesis n=24 unlinked D-alanine substituted, encoded by ERR2221342.contigs.RAST.CDS.3226. MetaNetX MNXR28775.
- Anteisopentadecanoyllipoteichoic acid (n=24), linked, unsubstituted + 24 D-alanine + 24 ATP → Anteisopentadecanoyllipoteichoic acid (n=24), linked, D-alanine substituted + 24 AMP + 24 H2O + 24 Diphosphate in the cytosol. Anteisopentadecanoyl-lipoteichoic acid synthesis n=24 unlinked D-alanine substituted, encoded by ERR2221342.contigs.RAST.CDS.3226. MetaNetX MNXR80543.
- Anteisoheptadecanoyllipoteichoic acid (n=24), linked, unsubstituted + 24 D-alanine + 24 ATP → Anteisoheptadecanoyllipoteichoic acid (n=24), linked, D-alanine substituted + 24 AMP + 24 H2O + 24 Diphosphate in the cytosol. Anteisoheptadecanoyl-lipoteichoic acid synthesis n=24 unlinked D-alanine substituted, encoded by ERR2221342.contigs.RAST.CDS.3226. MetaNetX MNXR28777.
- 24 D-alanine + 24 ATP + Isotetradecanoyllipoteichoic acid (n=24), linked, unsubstituted → 24 AMP + 24 H2O + Isotetradecanoyllipoteichoic acid (n=24), linked, D-alanine substituted + 24 Diphosphate in the cytosol. Isotetradecanoyl-lipoteichoic acid synthesis n=24 unlinked D-alanine substituted, encoded by ERR2221342.contigs.RAST.CDS.3226. MetaNetX MNXR28778.
- 24 D-alanine + 24 ATP + Isopentadecanoyllipoteichoic acid (n=24), linked, unsubstituted → 24 AMP + 24 H2O + Isopentadecanoyllipoteichoic acid (n=24), linked, D-alanine substituted + 24 Diphosphate in the cytosol. Isopentadecanoyl-lipoteichoic acid synthesis n=24 unlinked D-alanine substituted, encoded by ERR2221342.contigs.RAST.CDS.3226. MetaNetX MNXR28779.
- 24 D-alanine + 24 ATP + Isohexadecanoyllipoteichoic acid (n=24), linked, unsubstituted → 24 AMP + 24 H2O + Isohexadecanoyllipoteichoic acid (n=24), linked, D-alanine substituted + 24 Diphosphate in the cytosol. Isohexadecanoyl-lipoteichoic acid synthesis n=24 unlinked D-alanine substituted, encoded by ERR2221342.contigs.RAST.CDS.3226. MetaNetX MNXR28781.
- 24 D-alanine + 24 ATP + Isoheptadecanoyllipoteichoic acid (n=24), linked, unsubstituted → 24 AMP + 24 H2O + Isoheptadecanoyllipoteichoic acid (n=24), linked, D-alanine substituted + 24 Diphosphate in the cytosol. Isoheptadecanoyl-lipoteichoic acid synthesis n=24 unlinked D-alanine substituted, encoded by ERR2221342.contigs.RAST.CDS.3226. MetaNetX MNXR28776.
- Myristoyllipoteichoic acid (n=24), linked, unsubstituted + 24 UDP-N-acetyl-alpha-D-glucosamine(2-) ⇌ 24 H+ + Myristoyllipoteichoic acid (n=24), linked, N-acetyl-D-glucosamine + 24 UDP in the cytosol. myristoyl-lipoteichoic acid synthesis (n=24), linked, N-acetylglucosamine substituted (EC 2.7.8.-), encoded by ERR2221342.contigs.RAST.CDS.10. MetaNetX MNXR67455.
- Palmitoyllipoteichoic acid (n=24), linked, unsubstituted + 24 UDP-N-acetyl-alpha-D-glucosamine(2-) ⇌ 24 H+ + Palmitoyllipoteichoic acid (n=24), linked, N-acetyl-D-glucosamine + 24 UDP in the cytosol. palmitoyl-lipoteichoic acid synthesis (n=24), linked, N-acetylglucosamine substituted (EC 2.7.8.-), encoded by ERR2221342.contigs.RAST.CDS.10. MetaNetX MNXR67454.
- Stearoyllipoteichoic acid (n=24), linked, unsubstituted + 24 UDP-N-acetyl-alpha-D-glucosamine(2-) ⇌ 24 H+ + Stearoyllipoteichoic acid (n=24), linked, N-acetyl-D-glucosamine + 24 UDP in the cytosol. stearoyl-lipoteichoic acid synthesis (n=24), linked, N-acetylglucosamine substituted (EC 2.7.8.-), encoded by ERR2221342.contigs.RAST.CDS.10. MetaNetX MNXR67456.
- Anteisopentadecanoyllipoteichoic acid (n=24), linked, unsubstituted + 24 UDP-N-acetyl-alpha-D-glucosamine(2-) ⇌ Anteisopentadecanoyllipoteichoic acid (n=24), linked, N-acetyl-D-glucosamine + 24 H+ + 24 UDP in the cytosol. anteisopentadecanoyl-lipoteichoic acid synthesis (n=24), linked, N-acetylglucosamine substituted (EC 2.7.8.-), encoded by ERR2221342.contigs.RAST.CDS.10. MetaNetX MNXR67461.
- Anteisoheptadecanoyllipoteichoic acid (n=24), linked, unsubstituted + 24 UDP-N-acetyl-alpha-D-glucosamine(2-) ⇌ Anteisoheptadecanoyllipoteichoic acid (n=24), linked, N-acetyl-D-glucosamine + 24 H+ + 24 UDP in the cytosol. anteisoheptadecanoyl-lipoteichoic acid synthesis (n=24), linked, N-acetylglucosamine substituted (EC 2.7.8.-), encoded by ERR2221342.contigs.RAST.CDS.10. MetaNetX MNXR67458.
- Isotetradecanoyllipoteichoic acid (n=24), linked, unsubstituted + 24 UDP-N-acetyl-alpha-D-glucosamine(2-) ⇌ 24 H+ + Isotetradecanoyllipoteichoic acid (n=24), linked, N-acetyl-D-glucosamine + 24 UDP in the cytosol. isotetradecanoyl-lipoteichoic acid synthesis (n=24), linked, N-acetylglucosamine substituted (EC 2.7.8.-), encoded by ERR2221342.contigs.RAST.CDS.10. MetaNetX MNXR67459.
- Isopentadecanoyllipoteichoic acid (n=24), linked, unsubstituted + 24 UDP-N-acetyl-alpha-D-glucosamine(2-) ⇌ 24 H+ + Isopentadecanoyllipoteichoic acid (n=24), linked, N-acetyl-D-glucosamine + 24 UDP in the cytosol. isopentadecanoyl-lipoteichoic acid synthesis (n=24), linked, N-acetylglucosamine substituted (EC 2.7.8.-), encoded by ERR2221342.contigs.RAST.CDS.10. MetaNetX MNXR67460.
- Isohexadecanoyllipoteichoic acid (n=24), linked, unsubstituted + 24 UDP-N-acetyl-alpha-D-glucosamine(2-) ⇌ 24 H+ + Isohexadecanoyllipoteichoic acid (n=24), linked, N-acetyl-D-glucosamine + 24 UDP in the cytosol. isohexadecanoyl-lipoteichoic acid synthesis (n=24), linked, N-acetylglucosamine substituted (EC 2.7.8.-), encoded by ERR2221342.contigs.RAST.CDS.10. MetaNetX MNXR67462.
- Isoheptadecanoyllipoteichoic acid (n=24), linked, unsubstituted + 24 UDP-N-acetyl-alpha-D-glucosamine(2-) ⇌ 24 H+ + Isoheptadecanoyllipoteichoic acid (n=24), linked, N-acetyl-D-glucosamine + 24 UDP in the cytosol. isoheptadecanoyl-lipoteichoic acid synthesis (n=24), linked, N-acetylglucosamine substituted (EC 2.7.8.-), encoded by ERR2221342.contigs.RAST.CDS.10. MetaNetX MNXR67457.
- H+ + NADPH + UDP-N-acetyl-3-O-(1-carboxyvinyl)-D-glucosamine → NADP+ + UDP-N-acetylmuramate in the cytosol. UDP-N-acetylenolpyruvoylglucosamine reductase (EC 1.1.1.158), encoded by ERR2221342.contigs.RAST.CDS.594. MetaNetX MNXR55988.
- L-alanine + ATP + UDP-N-acetylmuramate → ADP + H+ + phosphate + UDP-N-acetylmuramoyl-L-alanine in the cytosol. UDP-N-acetylmuramoyl-L-alanine synthetase (EC 6.3.2.8), encoded by ERR2221342.contigs.RAST.CDS.1613. MetaNetX MNXR55986.
- ATP + D-Glutamate + UDP-N-acetylmuramoyl-L-alanine → ADP + H+ + phosphate + UDP-N-acetylmuramoyl-L-alanyl-D-glutamate in the cytosol. UDP-N-acetylmuramoyl-L-alanyl-D-glutamate synthetase (EC 6.3.2.9), encoded by ERR2221342.contigs.RAST.CDS.33. MetaNetX MNXR5205.
- meso-2,6-Diaminoheptanedioate + ATP + UDP-N-acetylmuramoyl-L-alanyl-D-glutamate → ADP + H+ + phosphate + UDP-N-acetylmuramoyl-L-alanyl-D-gamma-glutamyl-meso-2,6-diaminopimelate in the cytosol. UDP-N-acetylmuramoyl-L-alanyl-D-glutamyl-meso-2,6-diaminopimelate synthetase (EC 6.3.2.13), no gene assigned. MetaNetX MNXR5186.
- D-Alanyl-D-alanine + ATP + UDP-N-acetylmuramoyl-L-alanyl-D-gamma-glutamyl-meso-2,6-diaminopimelate → ADP + H+ + phosphate + UDP-N-acetylmuramoyl-L-alanyl-D-glutamyl-meso-2,6-diaminopimeloyl-D-alanyl-D-alanine in the cytosol. UDP-N-acetylmuramoyl-L-alanyl-D-glutamyl-meso-2,6-diaminopimeloyl-D-alanyl-D-alanine synthetase (EC 6.3.2.15), no gene assigned. MetaNetX MNXR5251.
- Farnesyl diphosphate + 8 Isopentenyl diphosphate → 8 Diphosphate + Undecaprenyl diphosphate in the cytosol. Undecaprenyl diphosphate synthase (EC 2.5.1.31), encoded by ERR2221342.contigs.RAST.CDS.2767. MetaNetX MNXR55990.

Genes: ERR2221342.contigs.RAST.CDS.10, ERR2221342.contigs.RAST.CDS.3229, ERR2221342.contigs.RAST.CDS.3227, ERR2221342.contigs.RAST.CDS.3228, ERR2221342.contigs.RAST.CDS.3226, ERR2221342.contigs.RAST.CDS.2668, ERR2221342.contigs.RAST.CDS.352, ERR2221342.contigs.RAST.CDS.353, ERR2221342.contigs.RAST.CDS.1898, ERR2221342.contigs.RAST.CDS.690, ERR2221342.contigs.RAST.CDS.2219, ERR2221342.contigs.RAST.CDS.2613, ERR2221342.contigs.RAST.CDS.34, ERR2221342.contigs.RAST.CDS.1419, ERR2221342.contigs.RAST.CDS.1781, ERR2221342.contigs.RAST.CDS.755, ERR2221342.contigs.RAST.CDS.1572, ERR2221342.contigs.RAST.CDS.1254, ERR2221342.contigs.RAST.CDS.2647, ERR2221342.contigs.RAST.CDS.2559, ERR2221342.contigs.RAST.CDS.2648, ERR2221342.contigs.RAST.CDS.32, ERR2221342.contigs.RAST.CDS.33, ERR2221342.contigs.RAST.CDS.1613, ERR2221342.contigs.RAST.CDS.594, ERR2221342.contigs.RAST.CDS.2363, ERR2221342.contigs.RAST.CDS.2767